Peroxisomal fatty acid beta-oxidation in Baudoinia panamericana UAMH 10762

Class: Lipid metabolism. Proteins placed by automatic annotation (unreviewed entries).

Member: acyl-CoA oxidase (EC 1.3.3.6). Genes: BAUCODRAFT_554654 (M2MSY7), BAUCODRAFT_433376 (M2NDE8)
  a 2,3-saturated acyl-CoA + O2 = a (2E)-enoyl-CoA + H2O2 [RHEA:38959]
